D-ribose degradation in Clostridium vincentii

Class: Carbohydrate metabolism. Proteins placed by automatic annotation (unreviewed entries).

Sub-pathway: D-ribose 5-phosphate from beta-D-ribopyranose
Step 1 of 2: D-ribose pyranase (EC 5.4.99.62). Genes: rbsD (CLVI_32580, A0A2T0B745)
  beta-D-ribopyranose = beta-D-ribofuranose [RHEA:25432]
Step 2 of 2: ribokinase (EC 2.7.1.15). Genes: rbsK (CLVI_32590, A0A2T0B744)
  D-ribose + ATP = D-ribose 5-phosphate + ADP + H(+) [RHEA:13697]
